Regulon: LPERR01G29920 targets
Species: Leersia perrieri
Database: PlantRegMap
Method: promoter scan with the factor's binding motif, no further support

Genes with the motif in their promoter (210):
LPERR11G13800, EPlLPEG00000000232, LPERR06G09880, LPERR07G01180, LPERR06G20100, LPERR04G14700, LPERR12G12860, LPERR11G06870, LPERR03G31010, LPERR01G37670, LPERR03G33380, LPERR04G15070, LPERR04G01200, LPERR11G12640, LPERR05G00560, LPERR04G13400, LPERR01G06650, LPERR01G35060, LPERR06G16320, LPERR04G11290, LPERR07G18190, LPERR05G10850, EPlLPEG00000001918, EPlLPEG00000001447, LPERR09G15500,
LPERR03G19830, LPERR06G14940, LPERR07G11290, LPERR02G14100, LPERR03G32130, LPERR06G17680, LPERR02G31120, LPERR01G07060, LPERR01G02920, EPlLPEG00000001132, EPlLPEG00000000219, LPERR03G20900, LPERR03G16070, LPERR03G03090, LPERR04G04330, LPERR05G17280, LPERR03G28480, LPERR08G13530, LPERR02G24160, LPERR11G11680, LPERR01G27040, LPERR03G14110, LPERR12G08990, LPERR01G06620, LPERR02G18300,
LPERR10G11950, LPERR01G22600, LPERR08G18370, LPERR11G12630, LPERR04G17890, LPERR06G04360, LPERR07G23130, LPERR04G04370, LPERR11G10570, LPERR12G16650, LPERR08G04880, LPERR08G08540, LPERR02G02100, LPERR09G00930, LPERR02G30680, LPERR09G15470, LPERR10G01520, LPERR04G15050, LPERR03G18040, LPERR07G03620, LPERR12G05600, LPERR01G28790, LPERR11G06400, LPERR01G40170, LPERR02G02540,
LPERR03G24300, LPERR03G17690, LPERR08G10240, LPERR02G12970, LPERR07G14530, LPERR01G34980, LPERR05G11100, LPERR05G05790, LPERR12G05730, LPERR10G09470, LPERR01G29670, LPERR10G03810, LPERR05G03030, LPERR04G17420, LPERR08G19400, LPERR07G23860, LPERR03G13580, LPERR08G12210, LPERR04G12400, LPERR03G27220, LPERR08G09620, LPERR04G03560, LPERR05G00500, EPlLPEG00000001827, LPERR06G08330,
LPERR03G12370, LPERR07G13500, LPERR07G23870, LPERR02G20290, LPERR03G35740, LPERR05G10590, LPERR03G11940, LPERR04G17410, LPERR08G17760, LPERR03G07350, LPERR10G04050, LPERR07G21620, LPERR01G35360, LPERR05G02010, LPERR02G18010, LPERR07G07500, LPERR12G03950, LPERR11G15410, LPERR02G08890, LPERR03G23520, LPERR12G04090, LPERR09G15860, LPERR02G17460, LPERR06G05740, LPERR07G15290,
LPERR12G10320, LPERR01G16780, LPERR12G16930, LPERR05G21550, LPERR12G10310, LPERR03G08220, LPERR05G00770, LPERR03G30320, LPERR01G16870, LPERR08G18920, LPERR01G39930, LPERR10G03480, LPERR01G32750, LPERR07G14510, LPERR03G05450, LPERR04G09080, LPERR07G13410, LPERR08G18360, LPERR06G04380, LPERR01G05100, LPERR04G15470, LPERR06G17660, LPERR03G34520, LPERR04G13160, LPERR10G11460,
LPERR10G06170, LPERR04G16220, LPERR07G14450, LPERR12G15720, LPERR09G15970, LPERR03G22960, LPERR05G18630, LPERR11G00150, LPERR06G00990, LPERR07G16600, LPERR01G24010, LPERR07G02560, LPERR05G19870, LPERR06G21820, LPERR01G32760, LPERR02G19670, LPERR05G10140, LPERR11G15390, LPERR06G08050, LPERR04G11890, LPERR05G03250, LPERR08G14620, LPERR05G14520, LPERR12G15750, LPERR05G14460,
LPERR04G01330, LPERR07G10650, LPERR07G01160, LPERR07G12520, LPERR01G09900, LPERR12G08180, LPERR08G14310, LPERR08G15260, EPlLPEG00000001516, LPERR11G02810, LPERR06G05840, LPERR04G15060, LPERR11G04020, LPERR02G10350, LPERR12G14430, LPERR08G06470, LPERR05G11950, LPERR05G22590, LPERR06G10360, LPERR01G21810, LPERR12G03660, LPERR07G21170, LPERR07G20570, LPERR08G02150, LPERR02G02610,
LPERR09G06180, LPERR05G16680, LPERR08G07910, LPERR08G18590, LPERR03G00780, LPERR03G01130, LPERR03G10780, LPERR06G20040, EPlLPEG00000001799, LPERR03G14360
